A KEGG organism pathway
Organism: Veillonella rogosae (Prokaryotes > Bacteria > other Bacillota > Veillonella)
Genes are placed on KEGG's reference pathway by orthology. The organism may not use every step.

[Reactions]
* 5-Oxoproline => L-Glutamate. ATP + 5-Oxoproline + 2 H2O <=> ADP + Orthophosphate + L-Glutamate (R00251, EC 3.5.2.9). Catalysed by 5-oxoprolinase (ATP-hydrolysing) subunit A: OKW85_02340.
* Glutathione => Glutathione disulfide. Hydrogen peroxide + 2 Glutathione <=> Glutathione disulfide + 2 H2O (R00274, EC 1.11.1.9). Catalysed by glutathione peroxidase: OKW85_09385.
* Cys-Gly => Glycine + L-Cysteine. Cys-Gly + H2O <=> L-Cysteine + Glycine (R00899, EC 3.4.13.-). Catalysed by dipeptidase D: OKW85_01465.
* R-S-Cysteinylglycine => S-Substituted L-cysteine + Glycine. R-S-Cysteinylglycine + H2O <=> S-Substituted L-cysteine + Glycine (R04951, EC 3.4.13.-). Catalysed by dipeptidase D: OKW85_01465.
* L-Ornithine => Putrescine. L-Ornithine <=> Putrescine + CO2 (R00670, EC 4.1.1.17). Catalysed by ornithine decarboxylase: speC (OKW85_06935).
* Putrescine => Spermidine. S-Adenosylmethioninamine + Putrescine <=> 5'-Methylthioadenosine + Spermidine (R01920, EC 2.5.1.16). Catalysed by spermidine synthase: speE (OKW85_07170).
* Cadaverine => Aminopropylcadaverine. S-Adenosylmethioninamine + Cadaverine <=> 5'-Methylthioadenosine + Aminopropylcadaverine (R08359, EC 2.5.1.16). Catalysed by spermidine synthase: speE.

Name of this pathway: Glutathione metabolism - Veillonella rogosae
KEGG pathway vrg00480
Class: Metabolism > Metabolism of other amino acids
